# Ascorbate and aldarate metabolism - Stakelama tenebrarum
KEGG pathway spzr00053
Organism: Stakelama tenebrarum (Prokaryotes > Bacteria > Alphaproteobacteria > Stakelama)
Derived from the reference map by orthology, which does not show that the pathway is active here.
Class: Metabolism > Carbohydrate metabolism

UDP-GlcA/GalA biosynthesis, UDP-Glc => UDP-GlcA => UDP-GalA (module M00999, complete in this genome):
1. UDP-glucose => UDP-glucuronate. UDP-glucose + H2O + 2 NAD+ <=> UDP-glucuronate + 2 NADH + 2 H+ (R00286, EC 1.1.1.22). Catalysed by UDPglucose 6-dehydrogenase: G5C33_06685.
2. UDP-glucuronate <=> UDP-D-galacturonate (R01385, EC 5.1.3.6). Catalysed by UDP-glucuronate 4-epimerase: G5C33_06725.

Further reactions:
  L-Galactose => L-Galactono-1,4-lactone. L-Galactose + NAD+ <=> L-Galactono-1,4-lactone + NADH + H+ (R07675, EC 1.1.1.122). Catalysed by D-threo-aldose 1-dehydrogenase: G5C33_13825.
  D-Glucuronolactone <=> D-Glucarate. D-Glucuronolactone + NAD+ + 2 H2O <=> D-Glucarate + NADH + H+ (R02957, EC 1.2.1.3). Catalysed by aldehyde dehydrogenase (NAD+): G5C33_13755, G5C33_14300.
  2,5-Dioxopentanoate <=> 2-Oxoglutarate. 2,5-Dioxopentanoate + NADP+ + H2O <=> 2-Oxoglutarate + NADPH + H+ (R00264, EC 1.2.1.26, 1.2.1.3). Catalysed by aldehyde dehydrogenase (NAD+): G5C33_13755, G5C33_14300; 2,5-dioxopentanoate dehydrogenase: G5C33_10745.
  D-Galactaro-1,5-lactone <=> D-Galactaro-1,4-lactone (R10846, EC 5.4.1.4). Catalysed by D-galactarolactone isomerase: G5C33_02525.

Modules complete in this genome:
  UDP-GlcA/GalA biosynthesis, UDP-Glc => UDP-GlcA => UDP-GalA (M00999)
